Lipoic acid metabolism - Chryseobacterium capnotolerans
KEGG pathway ccao00785
Organism: Chryseobacterium capnotolerans (Prokaryotes > Bacteria > Bacteroidota > Chryseobacterium)
The steps and any description are KEGG's general ones. This genome's genes are matched to them by orthology.
Class: Metabolism > Metabolism of cofactors and vitamins

Pyruvate oxidation, pyruvate => acetyl-CoA (module M00307, complete in this genome):
1) Pyruvate + Thiamin diphosphate => 2-(alpha-Hydroxyethyl)thiamine diphosphate. Pyruvate + Thiamin diphosphate <=> 2-(alpha-Hydroxyethyl)thiamine diphosphate + CO2 (R00014, EC 1.2.4.1). Catalysed by pyruvate dehydrogenase E1 component subunit alpha: pdhA (H5J24_11085); pyruvate dehydrogenase E1 component subunit beta: H5J24_02785.
2) 2-(alpha-Hydroxyethyl)thiamine diphosphate + Enzyme N6-(lipoyl)lysine <=> [Dihydrolipoyllysine-residue acetyltransferase] S-acetyldihydrolipoyllysine + Thiamin diphosphate (R03270, EC 1.2.4.1). Catalysed by pyruvate dehydrogenase E1 component subunit alpha: pdhA; pyruvate dehydrogenase E1 component subunit beta: H5J24_02785.
3) [Dihydrolipoyllysine-residue acetyltransferase] S-acetyldihydrolipoyllysine => Acetyl-CoA + Enzyme N6-(dihydrolipoyl)lysine. Acetyl-CoA + Enzyme N6-(dihydrolipoyl)lysine <=> CoA + [Dihydrolipoyllysine-residue acetyltransferase] S-acetyldihydrolipoyllysine (R02569, EC 2.3.1.12). Catalysed by pyruvate dehydrogenase E2 component (dihydrolipoyllysine-residue acetyltransferase): H5J24_11080.
Alternative to steps 1-3: Pyruvate => Acetyl-CoA. Pyruvate + CoA + NAD+ <=> Acetyl-CoA + CO2 + NADH + H+ (R00209, EC 1.2.1.104). Catalysed by pyruvate dehydrogenase E1 component subunit alpha: pdhA; pyruvate dehydrogenase E1 component subunit beta: H5J24_02785; dihydrolipoyl dehydrogenase: lpdA (H5J24_05810), lpdA (H5J24_08000), lpdA (H5J24_13330); pyruvate dehydrogenase E2 component (dihydrolipoyllysine-residue acetyltransferase): H5J24_11080.
4) Enzyme N6-(dihydrolipoyl)lysine <=> Enzyme N6-(lipoyl)lysine. Enzyme N6-(dihydrolipoyl)lysine + NAD+ <=> Enzyme N6-(lipoyl)lysine + NADH + H+ (R07618, EC 1.8.1.4). Catalysed by dihydrolipoyl dehydrogenase: lpdA.

Lipoic acid biosynthesis, plants and bacteria, octanoyl-ACP => dihydrolipoyl-E2/H (module M00881, complete in this genome):
1) Octanoyl-[acp] => [Lipoyl-carrier protein E2]-N6-octanoyl-L-lysine. Octanoyl-[acp] + Lipoyl-carrier protein E2 <=> [Lipoyl-carrier protein E2]-N6-octanoyl-L-lysine + Acyl-carrier protein (R12427, EC 2.3.1.181). Catalysed by lipoyl(octanoyl) transferase: lipB (H5J24_13900).
2) [Lipoyl-carrier protein E2]-N6-octanoyl-L-lysine => Enzyme N6-(dihydrolipoyl)lysine. [Lipoyl-carrier protein E2]-N6-octanoyl-L-lysine + [Fe-S] cluster scaffold protein carrying a [4Fe-4S]2+ cluster + 2 S-Adenosyl-L-methionine + 2 Reduced [2Fe-2S] ferredoxin + 8 H+ <=> Enzyme N6-(dihydrolipoyl)lysine + [Fe-S] cluster scaffold protein + 2 Hydrogen sulfide + 4 Fe2+ + 2 L-Methionine + 2 5'-Deoxyadenosine + 2 Oxidized [2Fe-2S] ferredoxin (R12423, EC 2.8.1.8). Catalysed by lipoyl synthase: lipA (H5J24_15835).
3) From the substrate of step 1: Octanoyl-[acp] => [Glycine cleavage system H]-N6-octanoyl-L-lysine. Octanoyl-[acp] + Glycine cleavage system H <=> [Glycine cleavage system H]-N6-octanoyl-L-lysine + Acyl-carrier protein (R12428, EC 2.3.1.181). Catalysed by lipoyl(octanoyl) transferase: lipB.
4) [Glycine cleavage system H]-N6-octanoyl-L-lysine => Dihydrolipoylprotein. [Glycine cleavage system H]-N6-octanoyl-L-lysine + [Fe-S] cluster scaffold protein carrying a [4Fe-4S]2+ cluster + 2 S-Adenosyl-L-methionine + 2 Reduced [2Fe-2S] ferredoxin + 8 H+ <=> Dihydrolipoylprotein + [Fe-S] cluster scaffold protein + 2 Hydrogen sulfide + 4 Fe2+ + 2 L-Methionine + 2 5'-Deoxyadenosine + 2 Oxidized [2Fe-2S] ferredoxin (R12424, EC 2.8.1.8). Catalysed by lipoyl synthase: lipA.

Further reactions:
Dihydrolipoylprotein <=> Lipoylprotein. Dihydrolipoylprotein + NAD+ <=> Lipoylprotein + NADH + H+ (R03815, EC 1.8.1.4). Catalysed by dihydrolipoyl dehydrogenase: lpdA.
2-Oxoglutarate + Thiamin diphosphate => 3-Carboxy-1-hydroxypropyl-ThPP. 2-Oxoglutarate + Thiamin diphosphate <=> 3-Carboxy-1-hydroxypropyl-ThPP + CO2 (R00621, EC 1.2.4.2). Catalysed by 2-oxoglutarate dehydrogenase E1 component: H5J24_08290.
3-Carboxy-1-hydroxypropyl-ThPP + Enzyme N6-(lipoyl)lysine <=> [Dihydrolipoyllysine-residue succinyltransferase] S-succinyldihydrolipoyllysine + Thiamin diphosphate (R03316, EC 1.2.4.2). Catalysed by 2-oxoglutarate dehydrogenase E1 component: H5J24_08290.
Links Thiamin diphosphate + 3-Methyl-2-oxobutanoic acid and 2-Methyl-1-hydroxypropyl-ThPP. 3-Methyl-2-oxobutanoic acid + Thiamin diphosphate <=> 2-Methyl-1-hydroxypropyl-ThPP + CO2 (R07599, EC 1.2.4.4). Catalysed by 2-oxoisovalerate dehydrogenase E1 component: H5J24_14500.
Links 2-Methyl-1-hydroxypropyl-ThPP + Enzyme N6-(lipoyl)lysine and Thiamin diphosphate + [Dihydrolipoyllysine-residue (2-methylpropanoyl)transferase] S-(2-methylpropanoyl)dihydrolipoyllysine. 2-Methyl-1-hydroxypropyl-ThPP + Enzyme N6-(lipoyl)lysine <=> [Dihydrolipoyllysine-residue (2-methylpropanoyl)transferase] S-(2-methylpropanoyl)dihydrolipoyllysine + Thiamin diphosphate (R07600, EC 1.2.4.4). Catalysed by 2-oxoisovalerate dehydrogenase E1 component: H5J24_14500.
Links Thiamin diphosphate + 4-Methyl-2-oxopentanoate and 3-Methyl-1-hydroxybutyl-ThPP. 4-Methyl-2-oxopentanoate + Thiamin diphosphate <=> 3-Methyl-1-hydroxybutyl-ThPP + CO2 (R07601, EC 1.2.4.4). Catalysed by 2-oxoisovalerate dehydrogenase E1 component: H5J24_14500.
Links 3-Methyl-1-hydroxybutyl-ThPP + Enzyme N6-(lipoyl)lysine and Thiamin diphosphate + [Dihydrolipoyllysine-residue (2-methylpropanoyl)transferase] S-(3-methylbutanoyl)dihydrolipoyllysine. 3-Methyl-1-hydroxybutyl-ThPP + Enzyme N6-(lipoyl)lysine <=> [Dihydrolipoyllysine-residue (2-methylpropanoyl)transferase] S-(3-methylbutanoyl)dihydrolipoyllysine + Thiamin diphosphate (R07602, EC 1.2.4.4). Catalysed by 2-oxoisovalerate dehydrogenase E1 component: H5J24_14500.
Links Thiamin diphosphate + (S)-3-Methyl-2-oxopentanoic acid and 2-Methyl-1-hydroxybutyl-ThPP. (S)-3-Methyl-2-oxopentanoic acid + Thiamin diphosphate <=> 2-Methyl-1-hydroxybutyl-ThPP + CO2 (R07603, EC 1.2.4.4). Catalysed by 2-oxoisovalerate dehydrogenase E1 component: H5J24_14500.
Links 2-Methyl-1-hydroxybutyl-ThPP + Enzyme N6-(lipoyl)lysine and Thiamin diphosphate + [Dihydrolipoyllysine-residue (2-methylpropanoyl)transferase] S-(2-methylbutanoyl)dihydrolipoyllysine. 2-Methyl-1-hydroxybutyl-ThPP + Enzyme N6-(lipoyl)lysine <=> [Dihydrolipoyllysine-residue (2-methylpropanoyl)transferase] S-(2-methylbutanoyl)dihydrolipoyllysine + Thiamin diphosphate (R07604, EC 1.2.4.4). Catalysed by 2-oxoisovalerate dehydrogenase E1 component: H5J24_14500.
[Dihydrolipoyllysine-residue succinyltransferase] S-glutaryldihydrolipoyllysine => Enzyme N6-(dihydrolipoyl)lysine + Glutaryl-CoA. Glutaryl-CoA + Enzyme N6-(dihydrolipoyl)lysine <=> CoA + [Dihydrolipoyllysine-residue succinyltransferase] S-glutaryldihydrolipoyllysine (R02571, EC 2.3.1.61). Catalysed by 2-oxoglutarate dehydrogenase E2 component (dihydrolipoamide succinyltransferase): odhB (H5J24_08295), H5J24_08385.
[Dihydrolipoyllysine-residue succinyltransferase] S-succinyldihydrolipoyllysine => Succinyl-CoA + Enzyme N6-(dihydrolipoyl)lysine. Succinyl-CoA + Enzyme N6-(dihydrolipoyl)lysine <=> CoA + [Dihydrolipoyllysine-residue succinyltransferase] S-succinyldihydrolipoyllysine (R02570, EC 2.3.1.61). Catalysed by 2-oxoglutarate dehydrogenase E2 component (dihydrolipoamide succinyltransferase): odhB, H5J24_08385.

Other genes on the map:
gcvH (H5J24_19110): glycine cleavage system protein GcvH [K02437]

Modules complete in this genome:
Pyruvate oxidation, pyruvate => acetyl-CoA (M00307)
Lipoic acid biosynthesis, plants and bacteria, octanoyl-ACP => dihydrolipoyl-E2/H (M00881)
